One subsystem of pAo_draft (panAsp-GEM), a genome-scale metabolic model of Aspergillus oryzae: 13 reactions and 8 genes.

1. OtherAsp_R07413_Extracellular_Extracellular, EC 3.2.1.67
   H2O + Digalacturonate ⇌ 2 D-galacturonate  (extracellular)
   Genes: cluster_8451
   Note: Added from OtherAsp via addRxnsAndMets()

2. UDP-glucose dehydrogenase, EC 1.1.1.22
   H2O + 2 NAD(+) + UDP-glucose → 2 NADH + UDP-D-glucuronate  (cytoplasm)
   Genes: AO090005000972

3. UDP-glucuronosyltransferase, EC 2.4.1.17
   H2O + UDP-D-glucuronate → beta-D-glucosiduronic acids + UDP  (cytoplasm)
   Genes: AO090020000680;AO090020000681

4. Beta-glucuronidase, EC 3.2.1.31
   beta-D-glucosiduronic acids + H2O → D-glucuronate  (cytoplasm)
   Genes: AO090026000127 or AO090038000009

5. Glucuronate isomerase, EC 5.3.1.12
   D-glucuronate ⇌ D-fructuronate  (cytoplasm)

6. D-mannonate oxidoreductase, EC 1.1.1.57
   D-fructuronate + NADH ⇌ D-mannonate + NAD(+)  (cytoplasm)
   Genes: AO090011000230

7. 2-deoxy-D-gluconate 3-dehydrogenase, EC 1.1.1.125
   2-deoxy-D-gluconic acid + NAD(+) ⇌ 3-dehydro-2-deoxy-D-gluconate + NADH  (cytoplasm)
   Genes: AO090001000258;AO090003000276;AO090011000374;AO090003000277

8. L-Arabitol:NAD+ 1-oxidoreductase, EC 1.1.1.21, 1.1.1.-
   L-arabinitol + NAD(+) ⇌ hydrogen + L-arabinose + NADH  (cytoplasm)
   Genes: cluster_7161
   Note: Added from OtherAsp via addRxnsAndMets()

9. xylitol:NADP+ oxidoreductase, EC 1.1.1.21, 1.1.1.307, 1.1.1.431
   xylitol + NADP(+) ⇌ hydrogen + NADPH + D-xylose  (cytoplasm)
   Genes: cluster_7161
   Note: Added from OtherAsp via addRxnsAndMets()

10. L-gulonate:NADP+ 6-oxidoreductase, EC 1.1.1.2, 1.1.1.19
   NADP(+) + L-Gulonate ⇌ D-glucuronate + hydrogen + NADPH  (cytoplasm)
   Genes: cluster_7161
   Note: Added from OtherAsp via addRxnsAndMets()

11. L-Arabitol:NADP+ 1-oxidoreductase, EC 1.1.1.21, 1.1.1.-
   L-arabinitol + NADP(+) ⇌ hydrogen + L-arabinose + NADPH  (cytoplasm)
   Genes: cluster_7161
   Note: Added from OtherAsp via addRxnsAndMets()

12. glycerol:NADP+ oxidoreductase (D/L-glyceraldehyde-forming), EC 1.1.1.372
   hydrogen + L-glyceraldehyde + NADPH ⇌ glycerol + NADP(+)  (cytoplasm)
   Genes: cluster_7161
   Note: Added from OtherAsp via addRxnsAndMets()

13. Mannonate dehydratase, EC 4.2.1.8
   D-mannonate ⇌ 2-deoxy-D-gluconic acid + H2O  (cytoplasm)

Genes: AO090005000972, AO090020000680;AO090020000681, AO090026000127, AO090038000009, AO090011000230, AO090001000258;AO090003000276;AO090011000374;AO090003000277, cluster_7161, cluster_8451

Subsystem: Pentose and glucuronate interconversions